UMP biosynthesis via de novo pathway in Litoreibacter halocynthiae

Class: Pyrimidine metabolism. Proteins placed by automatic annotation (unreviewed entries).

Sub-pathway: (S)-dihydroorotate from bicarbonate
Step 1 of 3: carbamoyl-phosphate synthase (glutamine-hydrolyzing) (EC 6.3.5.5); glutaminase (EC 3.5.1.2). Genes: carA (BDE40_1477, A0A4R7LKZ0)
  hydrogencarbonate + L-glutamine + 2 ATP + H2O = carbamoyl phosphate + L-glutamate + 2 ADP + phosphate + 2 H(+) [RHEA:18633]
  L-glutamine + H2O = L-glutamate + NH4(+) [RHEA:15889]
Step 1 of 3: carbamoyl-phosphate synthase (glutamine-hydrolyzing) (EC 6.3.5.5); carbamoyl-phosphate synthase (ammonia) (EC 6.3.4.16). Genes: carB (BDE40_0127, A0A4V3EWH0)
  hydrogencarbonate + L-glutamine + 2 ATP + H2O = carbamoyl phosphate + L-glutamate + 2 ADP + phosphate + 2 H(+) [RHEA:18633]
  hydrogencarbonate + NH4(+) + 2 ATP = carbamoyl phosphate + 2 ADP + phosphate + 2 H(+) [RHEA:18029]
Step 2 of 3: aspartate carbamoyltransferase (EC 2.1.3.2). Genes: pyrB (BDE40_2852, A0A4R7LEK4)
  carbamoyl phosphate + L-aspartate = N-carbamoyl-L-aspartate + phosphate + H(+) [RHEA:20013]
Step 3 of 3: dihydroorotase (EC 3.5.2.3). Genes: pyrC (BDE40_0802, A0A4V3EWM7)
  (S)-dihydroorotate + H2O = N-carbamoyl-L-aspartate + H(+) [RHEA:24296]

Sub-pathway: orotate from (S)-dihydroorotate (quinone route)
Step 1 of 1: dihydroorotate dehydrogenase (quinone) (EC 1.3.5.2). Genes: BDE40_0270 (A0A4R7LQ21)
  (S)-dihydroorotate + a quinone = orotate + a quinol [RHEA:30187]

Sub-pathway: UMP from orotate
Step 1 of 2: orotate phosphoribosyltransferase (EC 2.4.2.10). Genes: pyrE (BDE40_0801, A0A4R7LP35)
  orotidine 5'-phosphate + diphosphate = orotate + 5-phospho-alpha-D-ribose 1-diphosphate [RHEA:10380]
Step 2 of 2: orotidine-5'-phosphate decarboxylase (EC 4.1.1.23). Genes: BDE40_3123 (A0A4R7LEZ0)
  orotidine 5'-phosphate + H(+) = UMP + CO2 [RHEA:11596]
